MapMan bin: Cytoskeleton organisation > cytoskeleton-plasma membrane-cell wall interface
Species: Aquilegia oxysepala
Database: MapMan bin assignment (PLAZA 5.0)
Identifier: 20.6
Parent bin: Cytoskeleton organisation
Child terms with annotated genes: Cytoskeleton organisation > cytoskeleton-plasma membrane-cell wall interface > integrin-like protein (AT14a) (3); Cytoskeleton organisation > cytoskeleton-plasma membrane-cell wall interface > microtubule - plasma membrane linkage regulator (IQD13) (1)

Cytoskeleton organisation > cytoskeleton-plasma membrane-cell wall interface > integrin-like protein (AT14a) (3):
Aqoxy6G01019, Aqoxy5G01705, Aqoxy5G00908

Cytoskeleton organisation > cytoskeleton-plasma membrane-cell wall interface > microtubule - plasma membrane linkage regulator (IQD13) (1):
Aqoxy5G04069
